DUMP biosynthesis in Haloarcula taiwanensis

Class: Pyrimidine metabolism. Proteins placed by automatic annotation (unreviewed entries).

Sub-pathway: dUMP from dCTP (dUTP route)
Step 1 of 2: dCTP deaminase (EC 3.5.4.13). Genes: dcd (BVU17_11230, A0A2H5A006)
  dCTP + H2O + H(+) = dUTP + NH4(+) [RHEA:22680]
